# Carotenoid biosynthesis - Setaria viridis (green foxtail)
KEGG pathway svs00906
Organism: Setaria viridis (green foxtail) (Eukaryotes > Plants > Monocots > Grass family)
Genes are placed on KEGG's reference pathway by orthology. The organism may not use every step.
Only part of this genome's gene assignments is listed here.
Class: Metabolism > Metabolism of terpenoids and polyketides

Lycopene biosynthesis, geranylgeranyl-PP => lycopene (module M00097, complete in this genome):
1. Geranylgeranyl diphosphate => Prephytoene diphosphate. 2 Geranylgeranyl diphosphate <=> Diphosphate + Prephytoene diphosphate (R02065, EC 2.5.1.32). Catalysed by 15-cis-phytoene synthase: 117846802.
2. Prephytoene diphosphate => 15-cis-Phytoene. Prephytoene diphosphate <=> Diphosphate + 15-cis-Phytoene (R04218, EC 2.5.1.32). Catalysed by 15-cis-phytoene synthase: 117846802.
3. 15-cis-Phytoene => 15,9'-dicis-Phytofluene. 15-cis-Phytoene + Plastoquinone <=> 15,9'-dicis-Phytofluene + Plastoquinol (R09653, EC 1.3.5.5). Catalysed by 15-cis-phytoene desaturase: 117835062.
4. 15,9'-dicis-Phytofluene => 9,15,9'-tricis-zeta-Carotene. 15,9'-dicis-Phytofluene + Plastoquinone <=> 9,15,9'-tricis-zeta-Carotene + Plastoquinol (R09654, EC 1.3.5.5). Catalysed by 15-cis-phytoene desaturase: 117835062.
5. 9,15,9'-tricis-zeta-Carotene <=> 9,9'-dicis-zeta-Carotene (R09655, EC 5.2.1.12). Catalysed by zeta-carotene isomerase: 117848203.
6. 9,9'-dicis-zeta-Carotene => 7,9,9'-tricis-Neurosporene. 9,9'-dicis-zeta-Carotene + Quinone <=> 7,9,9'-tricis-Neurosporene + Hydroquinone (R09656, EC 1.3.5.6). Catalysed by zeta-carotene desaturase: 117843813.
7. 7,9,9'-tricis-Neurosporene => 7,9,7',9'-tetracis-Lycopene. 7,9,9'-tricis-Neurosporene + Quinone <=> 7,9,7',9'-tetracis-Lycopene + Hydroquinone (R09658, EC 1.3.5.6). Catalysed by zeta-carotene desaturase: 117843813.
8. 7,9,7',9'-tetracis-Lycopene <=> Lycopene (R07512, EC 5.2.1.13). Catalysed by prolycopene isomerase: 117833306.
9. From the product of step 2: 15-cis-Phytoene => all-trans-Phytofluene. Reaction R09692.
10. all-trans-Phytofluene => all-trans-zeta-Carotene. all-trans-Phytofluene + Acceptor <=> all-trans-zeta-Carotene + Reduced acceptor (R04787, EC 1.3.5.5). Catalysed by 15-cis-phytoene desaturase: 117835062.
11. all-trans-zeta-Carotene => all-trans-Neurosporene. all-trans-zeta-Carotene + Reduced acceptor + Oxygen <=> all-trans-Neurosporene + 2 H2O + Acceptor (R04798, EC 1.3.5.6). Catalysed by zeta-carotene desaturase: 117843813.
12. all-trans-Neurosporene => Lycopene. all-trans-Neurosporene + Reduced acceptor + Oxygen <=> Lycopene + Acceptor + 2 H2O (R04800, EC 1.3.5.6). Catalysed by zeta-carotene desaturase: 117843813.

Lutein biosynthesis, plants, lycopene => lutein (module M01040, complete in this genome):
1. Lycopene <=> delta-Carotene (R06963, EC 5.5.1.18). Catalysed by lycopene epsilon-cyclase: 117859306.
2. delta-Carotene <=> alpha-Carotene (R06962, EC 5.5.1.19). Catalysed by lycopene beta-cyclase: 117846878.
3. alpha-Carotene => Zeinoxanthin. alpha-Carotene + 2 Reduced ferredoxin + H+ + Oxygen <=> Zeinoxanthin + 2 Oxidized ferredoxin + H2O (R07530, EC 1.14.-.-). Catalysed by beta-ring hydroxylase: 117841577.
4. Zeinoxanthin => Lutein. Zeinoxanthin + [Reduced NADPH---hemoprotein reductase] + Oxygen <=> Lutein + [Oxidized NADPH---hemoprotein reductase] + H2O (R07531, EC 1.14.14.158). Catalysed by carotenoid epsilon hydroxylase: 117836012.

Xanthophyll cycle (module M01046, complete in this genome):
1. Violaxanthin => Antheraxanthin. Violaxanthin + Ascorbate <=> Antheraxanthin + Dehydroascorbate + H2O (R07178, EC 1.23.5.1). Catalysed by violaxanthin de-epoxidase: 117863445.
2. Antheraxanthin => Zeaxanthin. Antheraxanthin + Ascorbate <=> Zeaxanthin + Dehydroascorbate + H2O (R07179, EC 1.23.5.1). Catalysed by violaxanthin de-epoxidase: 117863445.
3. Zeaxanthin => Antheraxanthin. Zeaxanthin + 2 Reduced ferredoxin + 2 H+ + Oxygen <=> Antheraxanthin + 2 Oxidized ferredoxin + H2O (R06946, EC 1.14.15.21). Catalysed by zeaxanthin epoxidase: 117863401.
4. Antheraxanthin => Violaxanthin. Antheraxanthin + 2 Reduced ferredoxin + 2 H+ + Oxygen <=> Violaxanthin + 2 Oxidized ferredoxin + H2O (R06947, EC 1.14.15.21). Catalysed by zeaxanthin epoxidase: 117863401.

Zeaxanthin biosynthesis, lycopene => beta-carotene => zeaxanthin (module M01045, complete in this genome):
1. Lycopene <=> gamma-Carotene (R05341, EC 5.5.1.19). Catalysed by lycopene beta-cyclase: 117846878.
2. gamma-Carotene <=> beta-Carotene (R03824, EC 5.5.1.19). Catalysed by lycopene beta-cyclase: 117846878.
3. beta-Carotene => beta-Cryptoxanthin. beta-Carotene + 2 Reduced ferredoxin + H+ + Oxygen <=> beta-Cryptoxanthin + 2 Oxidized ferredoxin + H2O (R07558, EC 1.14.-.-). Catalysed by beta-ring hydroxylase: 117841577.
4. beta-Cryptoxanthin => Zeaxanthin. beta-Cryptoxanthin + 2 Reduced ferredoxin + H+ + Oxygen <=> Zeaxanthin + 2 Oxidized ferredoxin + H2O (R07559, EC 1.14.-.-). Catalysed by beta-ring hydroxylase: 117841577.

Further reactions:
Prephytoene diphosphate => 15-cis-Phytoene. Prephytoene diphosphate <=> all-trans-Phytoene + Diphosphate (R07270, EC 2.5.1.32). Catalysed by 15-cis-phytoene synthase: 117846802.
15-cis-Phytoene => all-trans-Phytofluene. all-trans-Phytoene + Acceptor <=> all-trans-Phytofluene + Reduced acceptor (R04786, EC 1.3.5.5). Catalysed by 15-cis-phytoene desaturase: 117835062.
all-trans-Neurosporene <=> beta-Zeacarotene (R04801, EC 5.5.1.19). Catalysed by lycopene beta-cyclase: 117846878.
beta-Zeacarotene <=> 7,8-Dihydro-beta-carotene (R07856, EC 5.5.1.19). Catalysed by lycopene beta-cyclase: 117846878.
delta-Carotene <=> epsilon-Carotene (R07840, EC 5.5.1.18). Catalysed by lycopene epsilon-cyclase: 117859306.
alpha-Carotene => alpha-Cryptoxanthin. alpha-Carotene + [Reduced NADPH---hemoprotein reductase] + Oxygen <=> alpha-Cryptoxanthin + [Oxidized NADPH---hemoprotein reductase] + H2O (R07850, EC 1.14.14.158). Catalysed by carotenoid epsilon hydroxylase: 117836012.
beta-Carotene <=> 9-cis-beta-Carotene (R10282, EC 5.2.1.14). Catalysed by beta-carotene isomerase: 117867125.
9-cis-beta-Carotene => 9-cis-10'-Apo-beta-carotenal. 9-cis-beta-Carotene + Oxygen <=> 9-cis-10'-Apo-beta-carotenal + beta-Ionone (R10557, EC 1.13.11.68). Catalysed by 9-cis-beta-carotene 9',10'-cleaving dioxygenase: 117865988.
(11R)-Carlactonoic acid => (11R)-Methyl carlactonoate. (11R)-Carlactonoic acid + S-Adenosyl-L-methionine <=> (11R)-Methyl carlactonoate + S-Adenosyl-L-homocysteine (R13561, EC 2.1.1.-). Catalysed by carlactonoate methyltransferase: 117855402.
5-Deoxystrigol <=> Sorgomol (R13559). Catalysed by sorgomol synthase: 117843292.

Modules complete in this genome:
Lycopene biosynthesis, geranylgeranyl-PP => lycopene (M00097)
Lutein biosynthesis, plants, lycopene => lutein (M01040)
Xanthophyll cycle (M01046)
Zeaxanthin biosynthesis, lycopene => beta-carotene => zeaxanthin (M01045)
